Mismatch repair - Candidatus Westeberhardia cardiocondylae
KEGG pathway wca03430
Organism: Candidatus Westeberhardia cardiocondylae (Prokaryotes > Bacteria > Enterobacteria > Westeberhardia)
Genes are placed on KEGG's reference pathway by orthology. The organism may not use every step.
Only part of this genome's gene assignments is listed here.
Class: Genetic Information Processing > Replication and repair

Genes
* sbcB (WEOB_297): exodeoxyribonuclease I [K01141; EC 3.1.11.1]
* ligA (WEOB_165): DNA ligase (NAD+) [K01972; EC 6.5.1.2]
* dnaE (WEOB_362): DNA polymerase III subunit alpha [K02337; EC 2.7.7.7]
* dnaN (WEOB_306): DNA polymerase III subunit beta [K02338; EC 2.7.7.7]
* holA (WEOB_217): DNA polymerase III subunit delta [K02340; EC 2.7.7.7]
* holB (WEOB_237): DNA polymerase III subunit delta' [K02341; EC 2.7.7.7]
* dnaQ (WEOB_052): DNA polymerase III subunit epsilon [K02342; EC 2.7.7.7]
* dnaX (WEOB_332): DNA polymerase III subunit gamma/tau [K02343; EC 2.7.7.7]
* ssb (WEOB_407): single-strand DNA-binding protein [K03111]
